Pathway: Glycerolipid metabolism - Citrobacter koseri
KEGG pathway cko00561
Organism: Citrobacter koseri (Prokaryotes > Bacteria > Enterobacteria > Citrobacter)
Genes are placed on KEGG's reference pathway by orthology. The organism may not use every step.
Class: Metabolism > Lipid metabolism

[Reactions]
* sn-Glycerol 3-phosphate => 1-Acyl-sn-glycerol 3-phosphate. sn-Glycerol 3-phosphate + Acyl-CoA <=> 1-Acyl-sn-glycerol 3-phosphate + CoA (R00851, EC 2.3.1.15). Catalysed by glycerol-3-phosphate O-acyltransferase: CKO_03874.
* 1-Acyl-sn-glycerol 3-phosphate => Phosphatidate. Phosphatidate + CoA <=> 1-Acyl-sn-glycerol 3-phosphate + Acyl-CoA (R02241, EC 2.3.1.51). Catalysed by 1-acyl-sn-glycerol-3-phosphate acyltransferase: CKO_04411.
* Glycerol => sn-Glycerol 3-phosphate. ATP + Glycerol <=> ADP + sn-Glycerol 3-phosphate (R00847, EC 2.7.1.30). Catalysed by glycerol kinase: CKO_03072.
* Acyl phosphate + sn-Glycerol 3-phosphate => 1-Acyl-sn-glycerol 3-phosphate. Acyl phosphate + sn-Glycerol 3-phosphate <=> 1-Acyl-sn-glycerol 3-phosphate + Orthophosphate (R12241, EC 2.3.1.275). Catalysed by acyl phosphate:glycerol-3-phosphate acyltransferase: CKO_04449.
* 1,2-Diacyl-sn-glycerol => Phosphatidate. ATP + 1,2-Diacyl-sn-glycerol <=> ADP + Phosphatidate (R02240, EC 2.7.1.107). Catalysed by diacylglycerol kinase (ATP): CKO_03873.
* Glycerol <=> Glycerone. Glycerol + NAD+ <=> Glycerone + NADH + H+ (R01034, EC 1.1.1.6). Catalysed by glycerol dehydrogenase: CKO_03049, CKO_04473.
* Glycerone => Glycerone phosphate. Phosphoenolpyruvate + Glycerone <=> Pyruvate + Glycerone phosphate (R01012, EC 2.7.1.121). Catalysed by phosphoenolpyruvate---glycerone phosphotransferase subunit DhaK: CKO_01212; phosphoenolpyruvate---glycerone phosphotransferase subunit DhaL: CKO_01211; phosphoenolpyruvate---glycerone phosphotransferase subunit DhaM: CKO_01210.
* D-Glycerate => 2-Phospho-D-glycerate. D-Glycerate + ATP <=> 2-Phospho-D-glycerate + ADP (R08572, EC 2.7.1.165). Catalysed by glycerate 2-kinase: CKO_04140, CKO_04521.
* Glycerol <=> D-Glyceraldehyde. Glycerol + NADP+ <=> D-Glyceraldehyde + NADPH + H+ (R01041, EC 1.1.1.2). Catalysed by alcohol dehydrogenase (NADP+): CKO_04377.
* Acyl-[acyl-carrier protein] => Acyl phosphate. Acyl-[acyl-carrier protein] + Orthophosphate <=> Acyl phosphate + Acyl-carrier protein (R12240, EC 2.3.1.274). Catalysed by phosphate acyltransferase: CKO_01968.
